Coenzyme metabolism > iron-sulfur cluster assembly machinery
Sequoiadendron giganteum, MapMan bin assignment (PLAZA 5.0)

Identifier: 7.11
Parent bin: Coenzyme metabolism
Child terms with annotated genes: Coenzyme metabolism > iron-sulfur cluster assembly machinery > plastidial SUF system (17); Coenzyme metabolism > iron-sulfur cluster assembly machinery > mitochondrial ISC system (14); Coenzyme metabolism > iron-sulfur cluster assembly machinery > cytosolic CIA system (9); Coenzyme metabolism > iron-sulfur cluster assembly machinery > plastid-to-cytosol iron-sulfur cluster transfer (1)

Coenzyme metabolism > iron-sulfur cluster assembly machinery > plastidial SUF system (17):
SEGI_02248 SEGI_06006 SEGI_07604 SEGI_08239 SEGI_10844 SEGI_13135 SEGI_15698 SEGI_16917 SEGI_17633 SEGI_18085 SEGI_19957 SEGI_33222 SEGI_35309 SEGI_36821 SEGI_39802 SEGI_39818 SEGI_41013

Coenzyme metabolism > iron-sulfur cluster assembly machinery > mitochondrial ISC system (14):
SEGI_34662, SEGI_38970, SEGI_25149, SEGI_09582, SEGI_09923, SEGI_19154, SEGI_30484, SEGI_37806, SEGI_16896, SEGI_35536, SEGI_09827, SEGI_00370, SEGI_26177, SEGI_01464

Coenzyme metabolism > iron-sulfur cluster assembly machinery > cytosolic CIA system (9):
SEGI_15851, SEGI_19284, SEGI_23700, SEGI_25839, SEGI_26537, SEGI_31184, SEGI_32675, SEGI_38161, SEGI_40271

Coenzyme metabolism > iron-sulfur cluster assembly machinery > plastid-to-cytosol iron-sulfur cluster transfer (1):
SEGI_24908
